MapMan bin: Protein homeostasis > ubiquitin-proteasome system > ubiquitin-fold protein conjugation > SUMO conjugation (sumoylation) > SUMO activating E1 heterodimer
Species: Selaginella moellendorffii
Database: MapMan bin assignment (PLAZA 5.0)
Identifier: 19.2.2.2.2
Parent bin: Protein homeostasis > ubiquitin-proteasome system > ubiquitin-fold protein conjugation > SUMO conjugation (sumoylation)
Child terms with annotated genes: Protein homeostasis > ubiquitin-proteasome system > ubiquitin-fold protein conjugation > SUMO conjugation (sumoylation) > SUMO activating E1 heterodimer > small component SAE1 (1); Protein homeostasis > ubiquitin-proteasome system > ubiquitin-fold protein conjugation > SUMO conjugation (sumoylation) > SUMO activating E1 heterodimer > large component SAE2 (1)

Protein homeostasis > ubiquitin-proteasome system > ubiquitin-fold protein conjugation > SUMO conjugation (sumoylation) > SUMO activating E1 heterodimer > small component SAE1 (1):
SMO197G0026

Protein homeostasis > ubiquitin-proteasome system > ubiquitin-fold protein conjugation > SUMO conjugation (sumoylation) > SUMO activating E1 heterodimer > large component SAE2 (1):
- SMO365G0074
